LPS core biosynthesis in Salmonella enterica subsp. arizonae serovar 62:z4,z23:-

Class: Bacterial outer membrane biogenesis. Proteins placed by automatic annotation (unreviewed entries).

Member: D-sedoheptulose-7-phosphate isomerase (EC 5.3.1.28). Genes: gmhA (SARI_02700, A9MNS4)
  2 D-sedoheptulose 7-phosphate = D-glycero-alpha-D-manno-heptose 7-phosphate + D-glycero-beta-D-manno-heptose 7-phosphate [RHEA:27489]
Member: lipid IVA 3-deoxy-D-manno-octulosonic acid transferase (EC 2.4.99.12); (Kdo)-lipid IVA 3-deoxy-D-manno-octulosonic acid transferase (EC 2.4.99.13). Genes: SARI_03916 (A9MKP1)
  lipid IVA (E. coli) + CMP-3-deoxy-beta-D-manno-octulosonate = alpha-Kdo-(2->6)-lipid IVA (E. coli) + CMP + H(+) [RHEA:28066]
  alpha-Kdo-(2->6)-lipid IVA (E. coli) + CMP-3-deoxy-beta-D-manno-octulosonate = alpha-Kdo-(2->4)-alpha-Kdo-(2->6)-lipid IVA (E. coli) + CMP + H(+) [RHEA:28062]
Other members. Genes: SARI_03920 (A9MKP5)
